Organism: Alternaria arborescens. Proteins placed by automatic annotation (unreviewed entries).

Sub-pathway: D-ribose 5-phosphate from beta-D-ribopyranose
Step 2 of 2: ribokinase (EC 2.7.1.15). Genes: AA0113_g2413 (A0A4Q4SKN4)
  D-ribose + ATP = D-ribose 5-phosphate + ADP + H(+) [RHEA:13697]

Pathway: D-ribose degradation (carbohydrate metabolism) in Alternaria arborescens.
